# miR-7-5p (seed GGAAGAC)

Organism: Mus musculus
Source: TargetScanHuman 8.0
Method: default predictions from seed matches in 3' UTRs; a lower score predicts stronger repression; sites lie in this species' sequence aligned to the human 3' UTR, and genes are matched by the human symbol

Members: mmu-miR-7a-5p UGGAAGACUAGUGAUUUUGUUGU; mmu-miR-7b-5p UGGAAGACUUGUGAUUUUGUUGU

Cumulative weighted context++ score -0.4 or lower (46):
- Arid4a (AT-rich interaction domain 4A)
- Bcorl1 (BCL6 co-repressor-like 1)
- Bloc1s4 (biogenesis of lysosomal organelles complex-1, subunit 4, cappuccino)
- C14orf1
- C20orf24
- Cacng7 (calcium channel, voltage-dependent, gamma subunit 7)
- Cct4 (chaperonin containing TCP1 subunit 4)
- Champ1 (chromosome alignment maintaining phosphoprotein 1)
- Chsy3 (chondroitin sulfate synthase 3)
- Ckap4 (cytoskeleton-associated protein 4)
- Clcn6 (chloride channel, voltage-sensitive 6)
- Cnppd1 (cyclin Pas1/PHO80 domain containing 1)
- Fam131b (family with sequence similarity 131, member B)
- Fam53c (family with sequence similarity 53, member C)
- Fndc4 (fibronectin type III domain containing 4)
- Gabbr1 (gamma-aminobutyric acid type B receptor subunit 1)
- Gal3st3 (galactose-3-O-sulfotransferase 3)
- Herpud2 (HERPUD family member 2)
- Iars1 (isoleucyl-tRNA synthetase 1)
- Ide (insulin degrading enzyme)
- Ids (iduronate 2-sulfatase)
- Iglon5 (IgLON family member 5)
- Igsf8 (immunoglobulin superfamily, member 8)
- KIAA0247
- Klf4 (Kruppel-like transcription factor 4 (gut))
- Ksr1 (kinase suppressor of ras 1)
- Nr1h2 (nuclear receptor subfamily 1, group H, member 2)
- Nrep (neuronal regeneration related protein)
- Ost4 (oligosaccharyltransferase complex subunit 4 (non-catalytic))
- Pax6 (paired box 6)
- Pfn2 (profilin 2)
- Plp2 (proteolipid protein 2)
- Pole4 (polymerase (DNA-directed), epsilon 4 (p12 subunit))
- Ptgfrn (prostaglandin F2 receptor negative regulator)
- Raf1 (Raf1 proto-oncogene, serine/threonine kinase)
- Rgs7bp (regulator of G-protein signalling 7 binding protein)
- Rnf141 (ring finger protein 141)
- Snca (synuclein, alpha)
- Sp1 (trans-acting transcription factor 1)
- Tfrc (transferrin receptor)
- TGIF2-C20orf24
- Tmed9 (transmembrane p24 trafficking protein 9)
- Trmt13 (tRNA methyltransferase 13)
- Vdac1 (voltage-dependent anion channel 1)
- Vma21 (VMA21 vacuolar H+-ATPase homolog (S. cerevisiae))
- Wipf2 (WAS/WASL interacting protein family, member 2)

Score from -0.4 to -0.2 (143):
Abi2, Ablim1, Adam11, Add2, Ambra1, Ankfy1, Ankrd12, Arrb1, Atp2b2, Atxn7, Bicra, BTN2A1, Btn2a2, C1orf226, Ca7, Cadm3, Capza1, Ccdc43, Ccnt2, Ccser2, Celsr1, Clasp2, Cnn3, Cnnm4, Cnot8,
Col2a1, Coq10a, Crk, Cry2, Csmd3, Ctdsp2, Ctdspl, Cyth3, Ddit4, Enah, Epha3, Esrrg, Fam168b, Flrt2, G3bp2, Gabra1, Gabrp, Galnt3, Ggt7, Gli3, Glra4, Gmeb1, Gpr61, GRIK1-AS2, Grin2b,
Hcn1, Hpcal4, Hs3st5, Ipo7, Irs2, Itch, Kcnj2, Kdm3b, KIAA0430, Kif13a, Kif16b, Kmt5a, Lemd3, Lgi4, Lrrc1, Lrrc36, Lrrc59, Lrtm2, Mafg, Map4, Mapk4, Megf9, Mknk1, Mob1b, Naa60,
Necab1, Notch3, Osbpl5, Oxr1, Pacsin1, Patl1, Pbx3, Pde4a, Pde4d, Pim1, Plcb1, POU5F1B, Ppfia3, Ppif, Prr13, Psme3, Rb1, Rbfox1, Rbfox3, Rbms1, Rela, Rnf144a, Rnf20, RP11-144F15.1, RP6-24A23.6,
Rps6kb1, Rsbn1, Sack1f, Satb1, Scn2b, Sema4c, Serp1, Sertad3, Slc25a15, Slc25a23, Slc38a4, Slc39a2, Slc44a2, Slc4a4, Slc5a3, Slc6a8, Slc6a9, Smarcd1, Smyd5, Srrm3, Stim2, Stimate, Stox2, Strn, Stx5a,
Tcf12, Tex261, Tmub2, Trp53inp2, Trpm7, TSNARE1, U2surp, Ublcp1, Vps26a, Wapl, Wdr47, Yod1, Zbtb22, Zc3h4, Zfp212, Zfp488, Zfp609, ZNF395

Score weaker than -0.2, or not scored (255):
KIAA1045 Vcf1 Ptpmt1 Rybp Srsf1 Slc16a10 Srgap2 Fxr1 Eed Strn3 Sh3glb1 Gpsm2 Nxt2 Wwp1 Rnaseh2c C1orf131 Vstm4 Klf13 Per2 Smg6 Calu Pgm3 Ndufa3 Gramd1b Elfn2
Mios C16orf70 Clip3 Plec Arih1 Klhl28 Pcdh1 Crebrf Adcy9 Slit1 Ssbp2 C10orf2 C1orf21 Osbpl11 Mcc Ipo11 Gatad2b Cacnb4 Prkcb Bzw1 Vti1a Adgrl2 Gspt1 Wnt2b Atg7
Rsbn1l Mpzl3 Ralgapa2 Timm50 Mafk Slc25a37 Eif4ebp2 Tnrc6a Med12l Vdac3 Shisa7 Nova2 Nkd1 Ndst1 C16orf47 Cggbp1 Pappa Surf4 Mbd2 Ppl Zfand4 Lrrc40 Map3k9 Elavl3 Nr4a3
Extl3 Uhmk1 Tnk2 Nucks1 Brwd1 Klf12 Ppp1r2 Nlgn2 Tnrc6b Mfrp Dnajc5 Asb14 Phf21a Smg1 Eloc Fbxw2 Pitpna Slc16a7 Orai1 Erbb4 Kpna1 Pik3cb Vps13b Cmc1 Col1a2
Atrn Kdm7a Spopl Retreg2 Spata2 Ube2g1 Psenen Pabpn1 Ube2d3 Rnf207 Pan2 Kcnb1 Rspry1 Tafa1 Plag1 Hdlbp Fam120a Cert1 Kcnj6 Nipal3 Kmt2a Gata6 Sack1b Pias1 Dgkd
Aak1 Imp4 Xiap Tmem120b ARHGAP19-SLIT1 Purb Fbxo28 Leng1 Basp1 Memo1 Zbtb43 Arid2 Ogt Jade1 Nlrx1 Cadm1 Zfp91 Klhl14 Gjc1 Ubqln4 Socs2 Dach1 Nr2c1 Ube2k Crls1
Zhx3 Tcf4 C10orf82 Ssx2ip Wasf3 Tcf21 Scrn2 Lsm12 Parp1 Usp48 Dst Otud7a Shank2 Ctdspl2 Hhip Agps Gpbp1 Phox2b Dnmt3a Six4 Mknk2 Socs7 Cntnap1 Rimkla Ltn1
Hecw2 Septin8 Cdr1os Skp1 Lrp10 Sri Egr3 Akt3 Hycc2 Dhcr24 Zmat2 Zfp593 Zfp148 Eif4e Ptcd1 Asxl1 Zbtb3 A1cf Dpp8 Sema6d Tada2b Pogk Scrt1 Mapkap1 Chd3
Hcn4 C20orf144 Zfp652 Tmem154 Rest Kdm2a Csmd1 Shank3 Pik3cd Gga2 Ulk2 Calr Arf4 Xkrx Nol7 Cand1 Fam168a Med13l Atxn1 Sgk1 Glg1 ATP5J2-PTCD1 Bcr Foxn3 Ago1
Zbtb38 Amd1 Slc4a5 Tubb6 Tmem64 Rras2 Naif1 Zmiz1 Bmpr2 Slc25a16 Hnrnpul1 Arsg Gmppb Slc38a2 Cpeb2 Cdc73 Hnrnpul2 Prxl2a Spty2d1 Xpo7 KIAA2018 Plxna1 Slc22a23 Smndc1 Grin2a
Mier2 Zbtb20 Tcerg1 Eif2b2 Nfib
